(R,R)-butane-2,3-diol biosynthesis in Macrococcoides canis

Class: Polyol metabolism. Proteins placed by automatic annotation (unreviewed entries).

Sub-pathway: (R,R)-butane-2,3-diol from pyruvate
Step 2 of 3: acetolactate decarboxylase (EC 4.1.1.5). Genes: alsD (MCCS_00120, A0A1W7A7T2)
  (2S)-2-acetolactate + H(+) = (R)-acetoin + CO2 [RHEA:21580]
